A KEGG organism pathway
Organism: Tunturiibacter psychrotolerans (Prokaryotes > Bacteria > Acidobacteriota > Tunturiibacter)
Projected from a reference pathway through KEGG orthologs, so not all of it need apply to this organism.
Only part of this genome's gene assignments is listed here.

Reaction sequence 1 (genes listed for only part of it):
(1) L-Methionine => S-Adenosyl-L-methionine. Orthophosphate + Diphosphate + S-Adenosyl-L-methionine <=> ATP + L-Methionine + H2O (R00177, EC 2.5.1.6). Catalysed by S-adenosylmethionine synthetase: metK (RBB77_22310).
(2) S-Adenosyl-L-methionine => S-Adenosyl-L-homocysteine. Reaction R04858.
(3) S-Adenosyl-L-homocysteine => L-Homocysteine. S-Adenosyl-L-homocysteine + H2O <=> Adenosine + L-Homocysteine (R00192, EC 3.13.2.1). Catalysed by adenosylhomocysteinase: ahcY (RBB77_22345).
(4) L-Serine + L-Homocysteine => L-Cystathionine. Reaction R01290.

Further reactions:
5'-Methylthioadenosine => S-Methyl-5-thio-D-ribose 1-phosphate. 5'-Methylthioadenosine + Orthophosphate <=> Adenine + S-Methyl-5-thio-D-ribose 1-phosphate (R01402, EC 2.4.2.28). Catalysed by 5'-methylthioadenosine phosphorylase: mtnP (RBB77_08010); purine-nucleoside/S-methyl-5'-thioadenosine phosphorylase / adenosine deaminase: pgeF (RBB77_08925).
S-Methyl-5-thio-D-ribose 1-phosphate <=> S-Methyl-5-thio-D-ribulose 1-phosphate (R04420, EC 5.3.1.23). Catalysed by methylthioribose-1-phosphate isomerase: mtnA (RBB77_17030).
L-Aspartate => 4-Phospho-L-aspartate. ATP + L-Aspartate <=> ADP + 4-Phospho-L-aspartate (R00480, EC 2.7.2.4). Catalysed by aspartate kinase: lysC (RBB77_07575).
L-Homoserine => O-Phospho-L-homoserine. ATP + L-Homoserine <=> ADP + O-Phospho-L-homoserine (R01771, EC 2.7.1.39). Catalysed by homoserine kinase: thrB (RBB77_10030).
L-Cystathionine <=> L-Cysteine. L-Cystathionine + H2O <=> L-Cysteine + Ammonia + 2-Oxobutanoate (R01001, EC 4.4.1.1). Catalysed by cystathionine gamma-lyase / homocysteine desulfhydrase: RBB77_09505.
O-Acetyl-L-serine + Hydrogen sulfide => L-Cysteine. O-Acetyl-L-serine + Hydrogen sulfide <=> L-Cysteine + Acetate (R00897, EC 2.5.1.47). Catalysed by cysteine synthase: RBB77_09500.
L-Cysteine <=> Pyruvate. L-Cysteine + H2O <=> Hydrogen sulfide + Pyruvate + Ammonia (R00782, EC 4.4.1.1). Catalysed by cystathionine gamma-lyase / homocysteine desulfhydrase: RBB77_09505.
Mercaptopyruvate => Pyruvate. Mercaptopyruvate + Thioredoxin <=> Hydrogen sulfide + Pyruvate + Thioredoxin disulfide (R03105, EC 2.8.1.2). Catalysed by thiosulfate/3-mercaptopyruvate sulfurtransferase: sseA (RBB77_08490).
L-Cystine => Thiocysteine. L-Cystine + H2O <=> Pyruvate + Ammonia + Thiocysteine (R02408, EC 4.4.1.1). Catalysed by cystathionine gamma-lyase / homocysteine desulfhydrase: RBB77_09505.
3-Phosphonooxypyruvate <=> 3-Phospho-D-glycerate. 3-Phospho-D-glycerate + NAD+ <=> 3-Phosphonooxypyruvate + NADH + H+ (R01513, EC 1.1.1.95). Catalysed by D-3-phosphoglycerate dehydrogenase / 2-oxoglutarate reductase: serA (RBB77_04790).
O-Phospho-L-serine => L-Cysteine. O-Phospho-L-serine + Hydrogen sulfide <=> L-Cysteine + Orthophosphate (R07274, EC 2.5.1.47). Catalysed by cysteine synthase: RBB77_09500.
(2R)-3-Sulfolactate <=> 3-Sulfopyruvate. (2R)-3-Sulfolactate + NAD+ <=> 3-Sulfopyruvate + NADH + H+ (R07136, EC 1.1.1.37). Catalysed by malate dehydrogenase: mdh (RBB77_16780).

The pathway described above: Cysteine and methionine metabolism - Tunturiibacter psychrotolerans
KEGG pathway tpsc00270
Class: Metabolism > Amino acid metabolism

Modules complete in this genome:
Cysteine biosynthesis, serine => cysteine (M00021)
